beta-Alanine metabolism - Mizuhopecten yessoensis (Yesso scallop)
KEGG pathway myi00410
Organism: Mizuhopecten yessoensis (Yesso scallop) (Eukaryotes > Animals > other Protostomes > Mollusks)
The steps and any description are KEGG's general ones. This genome's genes are matched to them by orthology.
Class: Metabolism > Metabolism of other amino acids

Pyrimidine degradation, uracil => beta-alanine, thymine => 3-aminoisobutanoate (module M00046, complete in this genome)
Step 1: Uracil <=> 5,6-Dihydrouracil. 5,6-Dihydrouracil + NADP+ <=> Uracil + NADPH + H+ (R00978, EC 1.3.1.2). Catalysed by dihydropyrimidine dehydrogenase (NADP+): 110451490.
Step 2: 5,6-Dihydrouracil <=> 3-Ureidopropionate. 5,6-Dihydrouracil + H2O <=> 3-Ureidopropionate (R02269, EC 3.5.2.2). Catalysed by dihydropyrimidinase: 110441743.
Step 3: 3-Ureidopropionate <=> beta-Alanine. 3-Ureidopropionate + H2O <=> beta-Alanine + CO2 + Ammonia (R00905, EC 3.5.1.6). Catalysed by beta-ureidopropionase: 110452848.
Step 4: New starting compound: Thymine => (R)-5,6-Dihydrothymine. (R)-5,6-Dihydrothymine + NADP+ <=> Thymine + NADPH + H+ (R01415, EC 1.3.1.2). Catalysed by dihydropyrimidine dehydrogenase (NADP+): 110451490.
Step 5: (R)-5,6-Dihydrothymine => (R)-3-Ureidoisobutyrate. (R)-5,6-Dihydrothymine + H2O <=> (R)-3-Ureidoisobutyrate (R03055, EC 3.5.2.2). Catalysed by dihydropyrimidinase: 110441743.
Step 6: (R)-3-Ureidoisobutyrate => (R)-3-Amino-2-methylpropanoate. (R)-3-Ureidoisobutyrate + H2O <=> (R)-3-Amino-2-methylpropanoate + CO2 + Ammonia (R04666, EC 3.5.1.6). Catalysed by beta-ureidopropionase: 110452848.

Malonate semialdehyde pathway, propanoyl-CoA => acetyl-CoA (module M00013, partly present)
Step 1: Propanoyl-CoA <=> Propenoyl-CoA. Electron-transferring flavoprotein + Propanoyl-CoA <=> Reduced electron-transferring flavoprotein + Propenoyl-CoA (R04432, EC 1.3.8.1). Catalysed by butyryl-CoA dehydrogenase: 110462869. Alternatively: Propanoyl-CoA + Oxygen <=> Propenoyl-CoA + Hydrogen peroxide (R12356, EC 1.3.3.6). Catalysed by acyl-CoA oxidase: 110455762, 110466158, 110465430, 110450932, 110458024, 110443877.
Step 2: Propenoyl-CoA <=> 3-Hydroxypropionyl-CoA. 3-Hydroxypropionyl-CoA <=> Propenoyl-CoA + H2O (R03045, EC 4.2.1.17). Catalysed by enoyl-CoA hydratase: 110448572; enoyl-CoA hydratase / 3-hydroxyacyl-CoA dehydrogenase / 3,2-trans-enoyl-CoA isomerase: 110465017.
Step 3: 3-Hydroxypropionyl-CoA <=> 3-Hydroxypropanoate. 3-Hydroxypropanoate + CoA <=> 3-Hydroxypropionyl-CoA + H2O (R03158, EC 3.1.2.4). Catalysed by 3-hydroxyisobutyryl-CoA hydrolase: 110451915.
Step 4: 3-Hydroxypropanoate <=> 3-Oxopropanoate. Reaction R01608. No gene is listed for this step.
Step 5: 3-Oxopropanoate => Acetyl-CoA. 3-Oxopropanoate + CoA + NAD+ <=> Acetyl-CoA + CO2 + NADH + H+ (R00705, EC 1.2.1.18, 1.2.1.27). Catalysed by malonate-semialdehyde dehydrogenase (acetylating) / methylmalonate-semialdehyde dehydrogenase: 110466515. Alternatively: 3-Oxopropanoate + CoA + NADP+ <=> Acetyl-CoA + CO2 + NADPH + H+ (R00706, EC 1.2.1.18). Catalysed by malonate-semialdehyde dehydrogenase (acetylating) / methylmalonate-semialdehyde dehydrogenase: 110466515.

Further reactions
- beta-Alanine <=> 3-Oxopropanoate. beta-Alanine + 2-Oxoglutarate <=> 3-Oxopropanoate + L-Glutamate (R00908, EC 2.6.1.19). Catalysed by 4-aminobutyrate aminotransferase / (S)-3-amino-2-methylpropionate transaminase: 110447380, 110447381.
- beta-Alanine <=> beta-Alanyl-L-lysine. ATP + L-Lysine + beta-Alanine <=> ADP + Orthophosphate + beta-Alanyl-L-lysine (R00910, EC 6.3.2.11). Catalysed by carnosine synthase: 110448302.
- beta-Alanine => beta-Alanyl-L-arginine. ATP + L-Arginine + beta-Alanine <=> ADP + Orthophosphate + beta-Alanyl-L-arginine (R00912, EC 6.3.2.11). Catalysed by carnosine synthase: 110448302.
- beta-Alanine => Carnosine. ATP + L-Histidine + beta-Alanine <=> ADP + Orthophosphate + Carnosine (R01164, EC 6.3.2.11). Catalysed by carnosine synthase: 110448302.
- Carnosine => beta-Alanine + L-Histidine. Carnosine + H2O <=> beta-Alanine + L-Histidine (R01166, EC 3.4.13.18). Catalysed by cytosolic nonspecific dipeptidase: 110440951.
- beta-Alanine => beta-Alanyl-N(pi)-methyl-L-histidine. ATP + N(pi)-Methyl-L-histidine + beta-Alanine <=> ADP + Orthophosphate + beta-Alanyl-N(pi)-methyl-L-histidine (R03286, EC 6.3.2.11). Catalysed by carnosine synthase: 110448302.
- L-Aspartate => beta-Alanine. L-Aspartate <=> beta-Alanine + CO2 (R00489, EC 4.1.1.11, 4.1.1.15). Catalysed by glutamate decarboxylase: 110456237; sulfinoalanine decarboxylase / aspartate 1-decarboxylase: 110443073, 110455071, 110466525.
- Malonyl-CoA => Acetyl-CoA. Malonyl-CoA <=> Acetyl-CoA + CO2 (R00233, EC 4.1.1.9). Catalysed by malonyl-CoA decarboxylase: 110467187.
- Spermine => Spermidine + 3-Aminopropanal. Spermine + Oxygen + H2O <=> Spermidine + 3-Aminopropanal + Hydrogen peroxide (R09076, EC 1.5.3.16, 1.5.3.17). Catalysed by spermine oxidase: 110441954, 110456761, 110466456; polyamine oxidase: 110458005.
- 3-Aminopropanal => beta-Alanine. 3-Aminopropanal + NAD+ + H2O <=> beta-Alanine + NADH + H+ (R00904, EC 1.2.1.3). Catalysed by aldehyde dehydrogenase (NAD+): 110445647, 110442994, 110454302, 110458028, 110458317; aldehyde dehydrogenase family 9 member A1: 110463364; aldehyde dehydrogenase family 7 member A1: 110455019.
- 4-Aminobutyraldehyde => 4-Aminobutanoate. 4-Aminobutyraldehyde + NAD+ + H2O <=> 4-Aminobutanoate + NADH + H+ (R02549, EC 1.2.1.3). Catalysed by aldehyde dehydrogenase (NAD+): 110445647, 110442994, 110454302, 110458028, 110458317; aldehyde dehydrogenase family 9 member A1: 110463364; aldehyde dehydrogenase family 7 member A1: 110455019.
- 1,3-Diaminopropane => 3-Aminopropanal. 1,3-Diaminopropane + Oxygen + H2O <=> 3-Aminopropanal + Ammonia + Hydrogen peroxide (R03139, EC 1.4.3.21). Catalysed by primary-amine oxidase: 110467306.
- Spermidine => 3-Aminopropanal. Spermidine + Oxygen + H2O <=> Putrescine + 3-Aminopropanal + Hydrogen peroxide (R09077, EC 1.5.3.17). Catalysed by polyamine oxidase: 110458005.

Modules complete in this genome
- Pyrimidine degradation, uracil => beta-alanine, thymine => 3-aminoisobutanoate (M00046)
